Organism: Bos taurus

Inferred computationally, by protein orthology, from the curated human pathway; names of forms and residue numbers follow that pathway's proteins.

Steps in order:

1. Dimerization of PERK
Equation: 2 EIF2AK3 => PERK dimer
Compartment: endoplasmic reticulum membrane
Where:
  PERK dimer = complex of 2 EIF2AK3
References, PMID: 11907036, 17956313
Followed by: step 2

2. EIF2AK3 (PERK) phosphorylates EIF2S1 (eIF2-alpha)Phosphorylation of eIF2-alpha by PERK
Equation: EIF2S1:EIF2S2:EIF2S3 + ATP => ADP + p-S52-EIF2S1:EIF2S2:EIF2S3
Compartment: cytosol
Catalysed by: PERK dimer [endoplasmic reticulum membrane], protein serine/threonine kinase activity (EC 2.7.11.-)
Where:
  EIF2S1:EIF2S2:EIF2S3 = complex of EIF2S1, EIF2S3, EIF2S2
  p-S52-EIF2S1:EIF2S2:EIF2S3 = complex of EIF2S3, EIF2S2, phospho-EIF2S1
  phospho-EIF2S1: with O-phospho-L-serine at 52
References, PMID: 12370288, 18664456, 10026192, 11907036, 16288713, 17956313

Participating genes (4): EIF2AK3, EIF2S1, EIF2S2, EIF2S3

Pathway: PERK regulates gene expression
Reactome R-BTA-381042; GO: PERK-mediated unfolded protein response (GO:0036499)

Parent pathway: Unfolded Protein Response (UPR)

References, PMID: 18436705, 18048764, 18038217, 17956313